Organism: Devosia insulae DS-56. Proteins placed by automatic annotation (unreviewed entries).

Sub-pathway: chorismate from D-erythrose 4-phosphate and phosphoenolpyruvate
Step 1 of 7: 3-deoxy-7-phosphoheptulonate synthase (EC 2.5.1.54). Genes: VW23_002110 (A0A1E5XLS2)
  D-erythrose 4-phosphate + phosphoenolpyruvate + H2O = 7-phospho-2-dehydro-3-deoxy-D-arabino-heptonate + phosphate [RHEA:14717]
Step 2 of 7: 3-dehydroquinate synthase (EC 4.2.3.4). Genes: aroB (VW23_010245, A0A1E5XVR9)
  7-phospho-2-dehydro-3-deoxy-D-arabino-heptonate = 3-dehydroquinate + phosphate [RHEA:21968]
Step 3 of 7: 3-dehydroquinate dehydratase (EC 4.2.1.10). Genes: aroQ (VW23_005850, A0A1E5XHZ9), aroQ (VW23_017170, A0A1E5XRN1)
  3-dehydroquinate = 3-dehydroshikimate + H2O [RHEA:21096]
Step 4 of 7: shikimate dehydrogenase (NADP(+)) (EC 1.1.1.25). Genes: aroE (VW23_015295, A0A1E5XSR3)
  shikimate + NADP(+) = 3-dehydroshikimate + NADPH + H(+) [RHEA:17737]
Step 5 of 7: shikimate kinase (EC 2.7.1.71). Genes: aroK (VW23_010240, A0A1E5XVS0)
  shikimate + ATP = 3-phosphoshikimate + ADP + H(+) [RHEA:13121]
Step 6 of 7: 3-phosphoshikimate 1-carboxyvinyltransferase (EC 2.5.1.19). Genes: aroA (VW23_011685, A0A1E5XV65)
  3-phosphoshikimate + phosphoenolpyruvate = 5-O-(1-carboxyvinyl)-3-phosphoshikimate + phosphate [RHEA:21256]
Step 7 of 7: chorismate synthase (EC 4.2.3.5). Genes: aroC (VW23_018580, A0A1E5XQW9)
  5-O-(1-carboxyvinyl)-3-phosphoshikimate = chorismate + phosphate [RHEA:21020]

Pathway: chorismate biosynthesis (metabolic intermediate biosynthesis) in Devosia insulae DS-56.
